# Non-small cell lung cancer - Panthera uncia (snow leopard)
KEGG pathway puc05223
Organism: Panthera uncia (snow leopard) (Eukaryotes > Animals > Mammals > Carnivora)
Derived from the reference map by orthology, which does not show that the pathway is active here.
Class: Human Diseases > Cancer: specific types

Interactions and regulation (reference wiring, genes placed by orthology)
  Retinoate/9-cis-Retinoic acid has lost its interaction with the complex of RARB + RXRA/RXRB/RXRG.
  The complex of RASSF1 + RASSF5/125925490 [RASSF5] has lost its interaction with STK4.
  The complex of CDK4/CDK6 + CCND1 phosphorylates RB1.
  KRAS activates RASSF1, PIK3CD group (PIK3CD, PIK3CB, PIK3CA, PIK3R3, PIK3R2, PIK3R1) and BRAF/RAF1/ARAF.
  RASSF1 binds RASSF5/125925490 [RASSF5].
  RASSF1 has lost its interaction with CCND1.
  PIK3CD group activates Phosphatidylinositol-3,4,5-trisphosphate.
  Phosphatidylinositol-3,4,5-trisphosphate activates AKT1/AKT2/AKT3 and PDPK1.
  PDPK1 activates AKT1/AKT2/AKT3 by phosphorylation.
  AKT1/AKT2/AKT3 inhibits BAD, CASP9 and FOXO3 by phosphorylation.
  BRAF/RAF1/ARAF activates MAP2K1/125918032 [MAP2K2]/125918034 [MAP2K2] by phosphorylation.
  MAP2K1/125918032 [MAP2K2]/125918034 [MAP2K2] activates MAPK1/MAPK3 by phosphorylation.
  MAPK1/MAPK3 induces expression of CCND1.
  E2F1/E2F2/E2F3 dissociates from RB1.
  EGF activates EGFR and ERBB2.
  ERBB2 activates GRB2 and PIK3CD/PIK3CB/PIK3CA.
  ERBB2 activates PLCG1/PLCG2 by phosphorylation.
  GRB2 activates SOS2/125917913 [SOS]/125917917 [SOS].
  SOS2/125917913 [SOS]/125917917 [SOS] activates HRAS/KRAS/NRAS.
  HRAS/KRAS/NRAS activates BRAF/RAF1/ARAF.
  PLCG1/PLCG2 activates Calcium cation and Diacylglycerol.
  Diacylglycerol activates PRKCA/PRKCB/PRKCG.
  PRKCA/PRKCB/PRKCG activates BRAF/RAF1/ARAF.
  Calcium cation activates PRKCA/PRKCB/PRKCG.
  PIK3CD/PIK3CB/PIK3CA activates Phosphatidylinositol-3,4,5-trisphosphate.
  EGFR activates GRB2 and PIK3CD/PIK3CB/PIK3CA.
  EGFR activates PLCG1/PLCG2 by phosphorylation.
  TGFA activates EGFR and ERBB2.
  HGF activates MET.
  MET activates GRB2 and PIK3CD/PIK3CB/PIK3CA.
  TP53 has lost its interaction with CDKN1A, GADD45A/GADD45G/GADD45B, BAX, BAK1, DDB2 and POLK.
  EML4/ALK activates PIK3CD/PIK3CB/PIK3CA and JAK3.
  EML4/ALK indirectly activates HRAS/KRAS/NRAS.
  JAK3 activates STAT3/STAT5B/125926570 [STAT5A] by phosphorylation.
  KIF5C group (KIF5C, KIF5B, KIF5A, RET) is linked to HRAS/KRAS/NRAS (relation type not given).

Genes
  PIK3CD (125913143): LOW QUALITY PROTEIN: phosphatidylinositol 4,5-bisphosphate 3-kinase catalytic subunit delta isoform [K00922; EC 2.7.1.153]
  PIK3CB (125921289): phosphatidylinositol 4,5-bisphosphate 3-kinase catalytic subunit beta isoform isoform X1 [K00922; EC 2.7.1.153]
  PIK3CA (125921850): phosphatidylinositol 4,5-bisphosphate 3-kinase catalytic subunit alpha isoform [K00922; EC 2.7.1.153]
  PLCG1 (125936595): 1-phosphatidylinositol 4,5-bisphosphate phosphodiesterase gamma-1 isoform X1 [K01116; EC 3.1.4.11]
  FHIT (125929536): bis(5'-adenosyl)-triphosphatase [K01522; EC 3.6.1.29]
  CDK4 (125919257): cyclin-dependent kinase 4 isoform X1 [K02089; EC 2.7.11.22]
  CDK6 (125930419): cyclin-dependent kinase 6 [K02091; EC 2.7.11.22]
  BAD (125931741): Bcl-2-antagonist of cell death [K02158]
  BAX (125915138): apoptosis regulator BAX [K02159]
  PIK3R3 (125913493): phosphatidylinositol 3-kinase regulatory subunit gamma isoform X1 [K02649]
  PIK3R2 (125929237): phosphatidylinositol 3-kinase regulatory subunit beta isoform X1 [K02649]
  PIK3R1 (125935698): phosphatidylinositol 3-kinase regulatory subunit alpha isoform X1 [K02649]
  PRKCA (125927372): protein kinase C alpha type [K02677; EC 2.7.11.13]
  HRAS (125937753): GTPase HRas isoform X1 [K02833]
  SOS2 (125909520): son of sevenless [K03099]
  125917913: son of sevenless [K03099]
  125917917: son of sevenless [K03099]
  POLK (125935748): DNA polymerase kappa isoform X1 [K03511; EC 2.7.7.7]
  EGF (125923024): pro-epidermal growth factor isoform X1 [K04357]
  EGFR (125929783): epidermal growth factor receptor [K04361; EC 2.7.10.1]
  GRB2 (125926370): growth factor receptor-bound protein 2 [K04364]
  BRAF (125930477): serine/threonine-protein kinase B-raf [K04365; EC 2.7.11.1]
  RAF1 (125930728): RAF proto-oncogene serine/threonine-protein kinase isoform X1 [K04366; EC 2.7.11.1]
  MAP2K1 (125910082): dual specificity mitogen-activated protein kinase kinase 1 [K04368; EC 2.7.12.2]
  125918032: dual specificity mitogen-activated protein kinase kinase 2 [K04369; EC 2.7.12.2]
  125918034: dual specificity mitogen-activated protein kinase kinase 2 [K04369; EC 2.7.12.2]
  MAPK1 (125914884): mitogen-activated protein kinase 1 isoform X1 [K04371; EC 2.7.11.24]
  MAPK3 (125928028): mitogen-activated protein kinase 3 isoform X1 [K04371; EC 2.7.11.24]
  CASP9 (125913078): caspase-9 [K04399; EC 3.4.22.62]
  GADD45A (125912521): growth arrest and DNA damage-inducible protein GADD45 alpha [K04402]
  GADD45G (125929753): growth arrest and DNA damage-inducible protein GADD45 gamma [K04402]
  GADD45B (125930526): growth arrest and DNA damage-inducible protein GADD45 beta isoform X1 [K04402]
  STK4 (125936555): serine/threonine kinase 4 [K04411]
  TP53 (125927023): LOW QUALITY PROTEIN: cellular tumor antigen p53 [K04451]
  AKT1 (125909102): RAC-alpha serine/threonine-protein kinase [K04456; EC 2.7.11.1]
  AKT2 (125915806): RAC-beta serine/threonine-protein kinase isoform X1 [K04456; EC 2.7.11.1]
  AKT3 (125925091): RAC-gamma serine/threonine-protein kinase isoform X1 [K04456; EC 2.7.11.1]
  CCND1 (125930010): G1/S-specific cyclin-D1 [K04503]
  STAT3 (125926571): signal transducer and activator of transcription 3 isoform X1 [K04692]
  ERBB2 (125926482): receptor tyrosine-protein kinase erbB-2 [K05083; EC 2.7.10.1]
  MET (125930874): hepatocyte growth factor receptor [K05099; EC 2.7.10.1]
  ALK (125937297): ALK tyrosine kinase receptor [K05119; EC 2.7.10.1]
  RET (125933341): proto-oncogene tyrosine-protein kinase receptor Ret isoform X1 [K05126; EC 2.7.10.1]
  HGF (125929849): hepatocyte growth factor isoform X1 [K05460]
  PLCG2 (125916347): 1-phosphatidylinositol 4,5-bisphosphate phosphodiesterase gamma-2 isoform X1 [K05859; EC 3.1.4.11]
  PDPK1 (125927192): 3-phosphoinositide-dependent protein kinase 1 isoform X1 [K06276; EC 2.7.11.1]
  RB1 (125933773): retinoblastoma-associated protein isoform X1 [K06618]
  E2F3 (125908499): transcription factor E2F3 [K06620]
  CDKN1A (125938307): cyclin-dependent kinase inhibitor 1A [K06625]
  KRAS (125918906): GTPase KRas isoform X1 [K07827]
  NRAS (125912218): GTPase NRas [K07828]
  RASSF5 (125925489): Ras association domain-containing protein 5 [K08015]
  125925490: Ras association domain-containing protein 5 [K08015]
  RXRA (125922972): retinoic acid receptor RXR-alpha [K08524]
  RXRB (125938378): retinoic acid receptor RXR-beta isoform X1 [K08525]
  RXRG (125925934): retinoic acid receptor RXR-gamma isoform X1 [K08526]
  RARB (125921369): retinoic acid receptor beta isoform X1 [K08528]
  TGFA (125937079): protransforming growth factor alpha [K08774]
  ARAF (125931647): serine/threonine-protein kinase A-Raf [K08845; EC 2.7.11.1]
  E2F2 (125912975): transcription factor E2F2 [K09389]
  FOXO3 (125938770): forkhead box protein O3 [K09408]
  RASSF1 (125929390): Ras association domain-containing protein 1 [K09850]
  DDB2 (125933993): DNA damage-binding protein 2 isoform X1 [K10140]
  KIF5C (125911885): kinesin heavy chain [K10396; EC 5.6.1.3]
  KIF5B (125918677): kinesin-1 heavy chain [K10396; EC 5.6.1.3]
  KIF5A (125919250): kinesin heavy chain [K10396; EC 5.6.1.3]
  JAK3 (125929213): tyrosine-protein kinase JAK3 isoform X1 [K11218; EC 2.7.10.2]
  125926570: LOW QUALITY PROTEIN: signal transducer and activator of transcription 5A-like [K11223]
  STAT5B (125926542): signal transducer and activator of transcription 5B isoform X1 [K11224]
  BAK1 (125938359): Bcl-2 homologous antagonist/killer [K14021]
  EML4 (125937500): echinoderm microtubule-associated protein-like 4 isoform X1 [K15420]
  E2F1 (125936106): transcription factor E2F1 [K17454]
  PRKCB (125927972): protein kinase C beta type isoform X1 [K19662; EC 2.7.11.13]
  PRKCG (125915497): protein kinase C gamma type isoform X1 [K19663; EC 2.7.11.13]
